Dimethylallyl diphosphate biosynthesis in [Clostridium] ultunense Esp

Class: Isoprenoid biosynthesis. Proteins placed by automatic annotation (unreviewed entries).

Sub-pathway: dimethylallyl diphosphate from (2E)-4-hydroxy-3-methylbutenyl diphosphate
Step 1 of 1: 4-hydroxy-3-methylbut-2-enyl diphosphate reductase (EC 1.17.7.4). Genes: ispH (CUESP1_1748, M1Z572)
  dimethylallyl diphosphate + 2 oxidized [2Fe-2S]-[ferredoxin] + H2O = (2E)-4-hydroxy-3-methylbut-2-enyl diphosphate + 2 reduced [2Fe-2S]-[ferredoxin] + 2 H(+) [RHEA:24825]
  isopentenyl diphosphate + 2 oxidized [2Fe-2S]-[ferredoxin] + H2O = (2E)-4-hydroxy-3-methylbut-2-enyl diphosphate + 2 reduced [2Fe-2S]-[ferredoxin] + 2 H(+) [RHEA:24488]
